UMP biosynthesis via de novo pathway in Paenibacillus yonginensis

Class: Pyrimidine metabolism. Proteins placed by automatic annotation (unreviewed entries).

Sub-pathway: (S)-dihydroorotate from bicarbonate
Step 1 of 3: carbamoyl-phosphate synthase (glutamine-hydrolyzing) (EC 6.3.5.5); glutaminase (EC 3.5.1.2). Genes: carA (AWM70_11160, A0A1B1N0Z8)
  hydrogencarbonate + L-glutamine + 2 ATP + H2O = carbamoyl phosphate + L-glutamate + 2 ADP + phosphate + 2 H(+) [RHEA:18633]
  L-glutamine + H2O = L-glutamate + NH4(+) [RHEA:15889]
Step 1 of 3: carbamoyl-phosphate synthase (glutamine-hydrolyzing) (EC 6.3.5.5); carbamoyl-phosphate synthase (ammonia) (EC 6.3.4.16). Genes: carB (AWM70_11155, A0A1B1N0Z9)
  hydrogencarbonate + L-glutamine + 2 ATP + H2O = carbamoyl phosphate + L-glutamate + 2 ADP + phosphate + 2 H(+) [RHEA:18633]
  hydrogencarbonate + NH4(+) + 2 ATP = carbamoyl phosphate + 2 ADP + phosphate + 2 H(+) [RHEA:18029]
Step 2 of 3: aspartate carbamoyltransferase (EC 2.1.3.2). Genes: pyrB (AWM70_11170, A0A1B1N100)
  carbamoyl phosphate + L-aspartate = N-carbamoyl-L-aspartate + phosphate + H(+) [RHEA:20013]
Step 3 of 3: dihydroorotase (EC 3.5.2.3). Genes: pyrC (AWM70_11165, A0A1B1N0X7)
  (S)-dihydroorotate + H2O = N-carbamoyl-L-aspartate + H(+) [RHEA:24296]

Sub-pathway: orotate from (S)-dihydroorotate (quinone route)
Step 1 of 1: dihydroorotate dehydrogenase (quinone) (EC 1.3.5.2); dihydroorotate dehydrogenase (NAD(+)) (EC 1.3.1.14). Genes: pyrD (AWM70_04095, A0A1B1MXD5)
  (S)-dihydroorotate + a quinone = orotate + a quinol [RHEA:30187]
  (S)-dihydroorotate + NAD(+) = orotate + NADH + H(+) [RHEA:13513]

Sub-pathway: UMP from orotate
Step 1 of 2: orotate phosphoribosyltransferase (EC 2.4.2.10). Genes: pyrE (AWM70_11145, A0A1B1N101)
  orotidine 5'-phosphate + diphosphate = orotate + 5-phospho-alpha-D-ribose 1-diphosphate [RHEA:10380]
Step 2 of 2: orotidine-5'-phosphate decarboxylase (EC 4.1.1.23). Genes: pyrF (AWM70_11150, A0A1B1N0X5)
  orotidine 5'-phosphate + H(+) = UMP + CO2 [RHEA:11596]

Not placed at a step:
Member: dihydroorotate oxidase (fumarate) (EC 1.3.98.1). Genes: pyrD (AWM70_08375, A0A1B1MZJ7)
  (S)-dihydroorotate + fumarate = orotate + succinate [RHEA:30059]
  (S)-dihydroorotate + A = orotate + AH2 [RHEA:18073]
